1-deoxy-D-xylulose 5-phosphate biosynthesis in Glutamicibacter creatinolyticus

Class: Metabolic intermediate biosynthesis. Proteins placed by automatic annotation (unreviewed entries).

Sub-pathway: 1-deoxy-D-xylulose 5-phosphate from D-glyceraldehyde 3-phosphate and pyruvate
Step 1 of 1: 1-deoxy-D-xylulose-5-phosphate synthase (EC 2.2.1.7). Genes: dxs (GcLGCM259_1770, A0A5B7WU52)
  D-glyceraldehyde 3-phosphate + pyruvate + H(+) = 1-deoxy-D-xylulose 5-phosphate + CO2 [RHEA:12605]
